Polypeptide chain elongation in Janthinobacterium violaceinigrum

Class: Protein biosynthesis. Proteins placed by automatic annotation (unreviewed entries).

Other members. Genes: efp (GCN75_11455, A0A6I1I1X2)
